One subsystem of Schizosaccharomyces_pombe (Yeast-Species-GEMs, models), a genome-scale metabolic model of Schizosaccharomyces pombe: 18 reactions and 13 genes.

- 2 acetyl-CoA ⇌ acetoacetyl-CoA + CoA in the cytoplasm. acetyl-CoA C-acetyltransferase (EC 2.3.1.9), encoded by THIL_SCHPO. MetaNetX MNXR95194.
- 2 acetyl-CoA ⇌ acetoacetyl-CoA + CoA in the mitochondrion. acetyl-CoA C-acetyltransferase (EC 2.3.1.9), encoded by THIL_SCHPO. MetaNetX MNXR95194.
- acetaldehyde + H2O + NADP(+) → acetate + 2 H+ + NADPH in the cytoplasm. aldehyde dehydrogenase (acetaldehyde, NADP) (EC 1.2.1.4), encoded by YF19_SCHPO. KEGG R00711; MetaNetX MNXR95750.
- acetaldehyde + H2O + NAD → acetate + 2 H+ + NADH in the mitochondrion. aldehyde dehydrogenase (acetylaldehyde, NAD) (EC 1.2.1.5), encoded by YF19_SCHPO. KEGG R00710; MetaNetX MNXR95749.
- acetaldehyde + H2O + NADP(+) → acetate + 2 H+ + NADPH in the mitochondrion. aldehyde dehydrogenase (acetylaldehyde, NADP) (EC 1.2.1.5), encoded by YF19_SCHPO. KEGG R00711; MetaNetX MNXR95750.
- H2O + indol-3-ylacetaldehyde + NAD → 2 H+ + indole-3-acetate + NADH in the mitochondrion. aldehyde dehydrogenase (indole-3-acetaldehyde, NAD) (EC 1.2.1.5), encoded by YF19_SCHPO. KEGG R02678; MetaNetX MNXR95744.
- H2O + indol-3-ylacetaldehyde + NADP(+) → 2 H+ + indole-3-acetate + NADPH in the cytoplasm. aldehyde dehydrogenase (indole-3-acetaldehyde, NADP) (EC 1.2.1.4), encoded by YF19_SCHPO. MetaNetX MNXR95746.
- H2O + indol-3-ylacetaldehyde + NADP(+) → 2 H+ + indole-3-acetate + NADPH in the mitochondrion. aldehyde dehydrogenase (indole-3-acetaldehyde, NADP) (EC 1.2.1.5), encoded by YF19_SCHPO. MetaNetX MNXR95746.
- 4-aminobutanal + H2O + NAD → gamma-aminobutyrate + 2 H+ + NADH in the mitochondrion. Aminobutyraldehyde dehydrogenase (EC 1.2.1.5), encoded by YF19_SCHPO. KEGG R02549; MetaNetX MNXR95191.
- 2 hydrogen peroxide → 2 H2O + oxygen in the peroxisome. catalase (EC 1.11.1.6), encoded by CATA_SCHPO. MetaNetX MNXR96455.
- L-kynurenine + pyruvate ⇌ L-alanine + kynurenic acid in the cytoplasm. kynurenine aminotransferase (EC 2.6.1.7), encoded by YDT4_SCHPO. KEGG R01959; MetaNetX MNXR99596.
- 2-oxoadipic acid + L-glutamate ⇌ 2-oxoglutarate + L-2-aminoadipate in the cytoplasm. 2-aminoadipate transaminase (EC 2.6.1.39, 2.6.1.57, 2.6.1.7), encoded by YDT4_SCHPO or AATR2_SCHPO or AATR3_SCHPO or AATR1_SCHPO. KEGG R01939; MetaNetX MNXR95160.
- 2-oxoglutarate + L-phenylalanine ⇌ keto-phenylpyruvate + L-glutamate in the cytoplasm. phenylalanine transaminase (EC 2.6.1.39, 2.6.1.57), encoded by AATR2_SCHPO or AATR3_SCHPO or AATR1_SCHPO. KEGG R00694; MetaNetX MNXR102631.
- 3-(4-hydroxyphenyl)pyruvate + L-glutamate ⇌ 2-oxoglutarate + L-tyrosine in the cytoplasm. tyrosine transaminase (EC 2.6.1.39, 2.6.1.57), encoded by AATR2_SCHPO or AATR3_SCHPO or AATR1_SCHPO. KEGG R00734; MetaNetX MNXR105000.
- 2-oxoglutarate + L-tryptophan → indole-3-pyruvate + L-glutamate in the cytoplasm. tryptophan transaminase (EC 2.6.1.39, 2.6.1.57), encoded by AATR2_SCHPO or AATR3_SCHPO or AATR1_SCHPO. KEGG R00684; MetaNetX MNXR104947.
- dihydrolipoamide + NAD → H+ + lipoamide + NADH in the mitochondrion. glycine-cleavage complex (lipoamide) (EC 1.2.4.2, 1.4.4.2, 1.8.1.4, 2.1.2.10, 2.3.1.61), encoded by (GCSH_SCHPO and GCST_SCHPO and DLDH_SCHPO and GCSP_SCHPO) or (ODO2_SCHPO and DLDH_SCHPO and ODO1_SCHPO). KEGG R01698; MetaNetX MNXR100066.
- 2-oxoglutarate + H+ + lipoamide → CO2 + S(8)-succinyldihydrolipoamide in the mitochondrion. oxoglutarate dehydrogenase (lipoamide) (EC 1.2.4.2, 1.8.1.4, 2.3.1.61), encoded by ODO2_SCHPO and DLDH_SCHPO and ODO1_SCHPO. MetaNetX MNXR95657.
- CoA + S(8)-succinyldihydrolipoamide → dihydrolipoamide + succinyl-CoA in the mitochondrion. oxoglutarate dehydrogenase (dihydrolipoamide S-succinyltransferase) (EC 1.2.4.2, 1.8.1.4, 2.3.1.61), encoded by ODO2_SCHPO and DLDH_SCHPO and ODO1_SCHPO. MetaNetX MNXR95656.

Genes: YDT4_SCHPO, AATR2_SCHPO, AATR3_SCHPO, AATR1_SCHPO, THIL_SCHPO, YF19_SCHPO, CATA_SCHPO, GCSH_SCHPO, GCST_SCHPO, DLDH_SCHPO, GCSP_SCHPO, ODO2_SCHPO, ODO1_SCHPO

Subsystem: Tryptophan metabolism